Pathway: Arginine and proline metabolism - Dipodomys spectabilis (banner-tailed kangaroo rat)
KEGG pathway dsp00330
Organism: Dipodomys spectabilis (banner-tailed kangaroo rat) (Eukaryotes > Animals > Mammals > Rodents)
Derived from the reference map by orthology, which does not show that the pathway is active here.
Class: Metabolism > Amino acid metabolism

[Proline metabolism (module M00972, complete in this genome)]
(1) L-Ornithine <=> L-Glutamate 5-semialdehyde. L-Ornithine + 2-Oxoglutarate <=> L-Glutamate 5-semialdehyde + L-Glutamate (R00667, EC 2.6.1.13). Catalysed by ornithine--oxo-acid transaminase: Oat (122126838).
(2) L-Glutamate 5-semialdehyde <=> (S)-1-Pyrroline-5-carboxylate. L-Glutamate 5-semialdehyde <=> (S)-1-Pyrroline-5-carboxylate + H2O (R03314). Non-enzymatic.
(3) (S)-1-Pyrroline-5-carboxylate <=> L-Proline. L-Proline + NAD+ <=> (S)-1-Pyrroline-5-carboxylate + NADH + H+ (R01248, EC 1.5.1.2). Catalysed by pyrroline-5-carboxylate reductase: Pycr3 (122098869), Pycr1 (122099382), Pycr2 (122102750). Alternatively: L-Proline + NADP+ <=> (S)-1-Pyrroline-5-carboxylate + NADPH + H+ (R01251, EC 1.5.1.2). Catalysed by pyrroline-5-carboxylate reductase: Pycr3, Pycr1, Pycr2.
(4) L-Proline => (S)-1-Pyrroline-5-carboxylate. L-Proline + Quinone <=> (S)-1-Pyrroline-5-carboxylate + Hydroquinone (R01253, EC 1.5.5.2). Catalysed by proline dehydrogenase: 122095845.

[Creatine pathway (module M00047, complete in this genome)]
(1) L-Arginine <=> Guanidinoacetate. L-Arginine + Glycine <=> L-Ornithine + Guanidinoacetate (R00565, EC 2.1.4.1). Catalysed by glycine amidinotransferase: Gatm (122114389).
(2) Guanidinoacetate => Creatine. S-Adenosyl-L-methionine + Guanidinoacetate <=> S-Adenosyl-L-homocysteine + Creatine (R01883, EC 2.1.1.2). Catalysed by guanidinoacetate N-methyltransferase: Gamt (122122772).
(3) Creatine => Phosphocreatine. ATP + Creatine <=> ADP + Phosphocreatine (R01881, EC 2.7.3.2). Catalysed by creatine kinase: 122114479, Ckmt2 (122117190), Ckb (122122605); creatine kinase M-type: Ckm (122125895).
(4) Phosphocreatine => Creatinine. Phosphocreatine <=> Creatinine + Orthophosphate (R07420). Non-enzymatic.

[Proline biosynthesis, glutamate => proline (module M00015, complete in this genome)]
(1) L-Glutamate => L-Glutamyl 5-phosphate. ATP + L-Glutamate <=> ADP + L-Glutamyl 5-phosphate (R00239, EC 2.7.2.11). Catalysed by delta-1-pyrroline-5-carboxylate synthetase: Aldh18a1 (122115938).
(2) L-Glutamyl 5-phosphate => L-Glutamate 5-semialdehyde. L-Glutamate 5-semialdehyde + Orthophosphate + NADP+ <=> L-Glutamyl 5-phosphate + NADPH + H+ (R03313, EC 1.2.1.41). Catalysed by delta-1-pyrroline-5-carboxylate synthetase: Aldh18a1.
(3) L-Glutamate 5-semialdehyde <=> (S)-1-Pyrroline-5-carboxylate. L-Glutamate 5-semialdehyde <=> (S)-1-Pyrroline-5-carboxylate + H2O (R03314). Non-enzymatic.
(4) (S)-1-Pyrroline-5-carboxylate <=> L-Proline. Reaction R01251 (Pycr3, Pycr1, Pycr2), as in step 3 of module M00972.

[Polyamine biosynthesis, arginine => ornithine => putrescine (module M00134, complete in this genome)]
(1) L-Arginine => L-Ornithine. L-Arginine + H2O <=> L-Ornithine + Urea (R00551, EC 3.5.3.1). Catalysed by arginase: Arg1 (122101228), Arg2 (122117979).
(2) L-Ornithine => Putrescine. L-Ornithine <=> Putrescine + CO2 (R00670, EC 4.1.1.17). Catalysed by ornithine decarboxylase: 122103759, Odc1 (122108783).

[GABA biosynthesis, eukaryotes, putrescine => GABA (module M00135, complete in this genome)]
(1) Putrescine => N-Acetylputrescine. Reaction R01156. No gene is listed for this step.
(2) N-Acetylputrescine => N4-Acetylaminobutanal. N-Acetylputrescine + H2O + Oxygen <=> N4-Acetylaminobutanal + Ammonia + Hydrogen peroxide (R04025, EC 1.4.3.4). Catalysed by monoamine oxidase: 122110911, Maob (122110938).
(3) N4-Acetylaminobutanal => 4-Acetamidobutanoate. N4-Acetylaminobutanal + NAD+ + H2O <=> 4-Acetamidobutanoate + NADH + H+ (R05050, EC 1.2.1.3). Catalysed by aldehyde dehydrogenase (NAD+): Aldh2 (122098512), Aldh3a2 (122103182), Aldh1b1 (122122606); aldehyde dehydrogenase family 9 member A1: Aldh9a1 (122106062); aldehyde dehydrogenase family 7 member A1: Aldh7a1 (122103983).
(4) 4-Acetamidobutanoate => 4-Aminobutanoate. Reaction R01987. No gene is listed for this step.

[Polyamine biosynthesis, arginine => agmatine => putrescine => spermidine (module M00133, partly present)]
(1) L-Arginine => Agmatine. L-Arginine <=> Agmatine + CO2 (R00566, EC 4.1.1.19). Catalysed by arginine decarboxylase: Azin2 (122108815).
(2) Agmatine => Putrescine. Reaction R01157. No gene is listed for this step.
(3) New starting compound: S-Adenosyl-L-methionine => S-Adenosylmethioninamine. S-Adenosyl-L-methionine + H+ <=> S-Adenosylmethioninamine + CO2 (R00178, EC 4.1.1.50). Catalysed by S-adenosylmethionine decarboxylase: Amd1 (122107632).
(4) S-Adenosylmethioninamine + Putrescine => Spermidine. S-Adenosylmethioninamine + Putrescine <=> 5'-Methylthioadenosine + Spermidine (R01920, EC 2.5.1.16). Catalysed by spermidine synthase: Srm (122121458).

[Further reactions]
- L-Glutamate 5-semialdehyde => L-Glutamate. L-Glutamate 5-semialdehyde + NADP+ + H2O <=> L-Glutamate + NADPH + H+ (R13148, EC 1.2.1.88). Catalysed by 1-pyrroline-5-carboxylate dehydrogenase: Aldh4a1 (122115152).
- L-Arginine => N(omega)-Hydroxyarginine. L-Arginine + Oxygen + NADPH + H+ <=> N(omega)-Hydroxyarginine + NADP+ + H2O (R00558, EC 1.14.13.39). Catalysed by nitric-oxide synthase, brain: Nos1 (122099033); nitric-oxide synthase, inducible: Nos2 (122120264); nitric-oxide synthase, endothelial: Nos3 (122105913).
- N(omega)-Hydroxyarginine => Nitric oxide. NADPH + 2 N(omega)-Hydroxyarginine + 2 Oxygen + H+ <=> NADP+ + 2 Nitric oxide + 2 L-Citrulline + 2 H2O (R00111, EC 1.14.13.39). Catalysed by nitric-oxide synthase, brain: Nos1; nitric-oxide synthase, inducible: Nos2; nitric-oxide synthase, endothelial: Nos3.
- 4-Guanidinobutanoate <=> 4-Aminobutanoate. 4-Guanidinobutanoate + H2O <=> 4-Aminobutanoate + Urea (R01990, EC 3.5.3.7). Catalysed by taurocyamine/4-guanidinobutanoate/3-guanidinopropanoate hydrolase: Agmat (122099131).
- 4-Aminobutanoate => 4-Guanidinobutanoate. L-Arginine + 4-Aminobutanoate <=> L-Ornithine + 4-Guanidinobutanoate (R01989, EC 2.1.4.1). Catalysed by glycine amidinotransferase: Gatm.
- 4-Aminobutanoate <=> Homocarnosine. ATP + L-Histidine + 4-Aminobutanoate <=> ADP + Orthophosphate + Homocarnosine (R01991, EC 6.3.2.11). Catalysed by carnosine synthase: Carns1 (122105364).
- 4-Aminobutanoate => Homocarnosine. Homocarnosine + H2O <=> 4-Aminobutanoate + L-Histidine (R01992, EC 3.4.13.18, 3.4.13.20). Catalysed by beta-Ala-His dipeptidase: Cndp1 (122119467); cytosolic nonspecific dipeptidase: Cndp2 (122119438).
- Putrescine => 4-Aminobutyraldehyde. Putrescine + Oxygen + H2O <=> 4-Aminobutyraldehyde + Ammonia + Hydrogen peroxide (R01151, EC 1.4.3.22). Catalysed by diamine oxidase: Aoc1 (122105942).
- 4-Aminobutyraldehyde => 4-Aminobutanoate. 4-Aminobutyraldehyde + NADP+ + H2O <=> 4-Aminobutanoate + NADPH + H+ (R01986, EC 1.2.1.3). Catalysed by aldehyde dehydrogenase (NAD+): Aldh2, Aldh3a2, Aldh1b1; aldehyde dehydrogenase family 9 member A1: Aldh9a1; aldehyde dehydrogenase family 7 member A1: Aldh7a1.
- 4-Aminobutyraldehyde => 4-Aminobutanoate. 4-Aminobutyraldehyde + NAD+ + H2O <=> 4-Aminobutanoate + NADH + H+ (R02549, EC 1.2.1.3). Catalysed by aldehyde dehydrogenase (NAD+): Aldh2, Aldh3a2, Aldh1b1; aldehyde dehydrogenase family 9 member A1: Aldh9a1; aldehyde dehydrogenase family 7 member A1: Aldh7a1.
- Putrescine => N-Acetylputrescine. Acetyl-CoA + Putrescine <=> CoA + N-Acetylputrescine (R01154, EC 2.3.1.57). Catalysed by diamine N-acetyltransferase: Sat1 (122099609), Sat2 (122100455).
- S-Adenosylmethioninamine + Spermidine => Spermine. S-Adenosylmethioninamine + Spermidine <=> 5'-Methylthioadenosine + Spermine (R02869, EC 2.5.1.22). Catalysed by spermine synthase: Sms (122099613), 122117770.
- Spermine => Spermidine. Spermine + Oxygen + H2O <=> Spermidine + 3-Aminopropanal + Hydrogen peroxide (R09076, EC 1.5.3.16). Catalysed by spermine oxidase: Smox (122120461).
- L-Glutamate 5-semialdehyde => L-Glutamate. L-Glutamate 5-semialdehyde + NAD+ + H2O <=> L-Glutamate + NADH + H+ (R00245, EC 1.2.1.88). Catalysed by 1-pyrroline-5-carboxylate dehydrogenase: Aldh4a1.
- (S)-1-Pyrroline-5-carboxylate => L-Glutamate. (S)-1-Pyrroline-5-carboxylate + NAD+ + 2 H2O <=> L-Glutamate + NADH + H+ (R00707, EC 1.2.1.88). Catalysed by 1-pyrroline-5-carboxylate dehydrogenase: Aldh4a1.
- L-Proline => Hydroxyproline. L-Proline + 2-Oxoglutarate + Oxygen <=> Hydroxyproline + Succinate + CO2 (R01252, EC 1.14.11.2). Catalysed by prolyl 4-hydroxylase: P4ha2 (122115471), P4ha3 (122115992), P4ha1 (122116486).
- Hydroxyproline => L-1-Pyrroline-3-hydroxy-5-carboxylate. Hydroxyproline + Quinone <=> L-1-Pyrroline-3-hydroxy-5-carboxylate + Hydroquinone (R03295, EC 1.5.5.3). Catalysed by hydroxyproline dehydrogenase: Prodh2 (122097495).
- L-1-Pyrroline-3-hydroxy-5-carboxylate => Hydroxyproline. Hydroxyproline + NAD+ <=> L-1-Pyrroline-3-hydroxy-5-carboxylate + NADH + H+ (R03291, EC 1.5.1.2). Catalysed by pyrroline-5-carboxylate reductase: Pycr3, Pycr1, Pycr2.
- L-1-Pyrroline-3-hydroxy-5-carboxylate => Hydroxyproline. Hydroxyproline + NADP+ <=> L-1-Pyrroline-3-hydroxy-5-carboxylate + NADPH + H+ (R03293, EC 1.5.1.2). Catalysed by pyrroline-5-carboxylate reductase: Pycr3, Pycr1, Pycr2.
- L-4-Hydroxyglutamate semialdehyde => L-erythro-4-Hydroxyglutamate. L-erythro-4-Hydroxyglutamate + NADH + H+ <=> L-4-Hydroxyglutamate semialdehyde + NAD+ + H2O (R05051, EC 1.2.1.88). Catalysed by 1-pyrroline-5-carboxylate dehydrogenase: Aldh4a1.
- L-erythro-4-Hydroxyglutamate => (4R)-4-Hydroxy-2-oxoglutarate. L-erythro-4-Hydroxyglutamate + 2-Oxoglutarate <=> (4R)-4-Hydroxy-2-oxoglutarate + L-Glutamate (R05052, EC 2.6.1.1). Catalysed by aspartate aminotransferase, cytoplasmic: Got1 (122115892), Got1l1 (122125054); aspartate aminotransferase, mitochondrial: Got2 (122119415).
- (4R)-4-Hydroxy-2-oxoglutarate => Glyoxylate + Pyruvate. (4R)-4-Hydroxy-2-oxoglutarate <=> Pyruvate + Glyoxylate (R00471, EC 4.1.3.16). Catalysed by 4-hydroxy-2-oxoglutarate aldolase: Hoga1 (122115913).
- L-1-Pyrroline-3-hydroxy-5-carboxylate => L-erythro-4-Hydroxyglutamate. L-1-Pyrroline-3-hydroxy-5-carboxylate + NAD+ + 2 H2O <=> L-erythro-4-Hydroxyglutamate + NADH + H+ (R04444, EC 1.2.1.88). Catalysed by 1-pyrroline-5-carboxylate dehydrogenase: Aldh4a1.
- L-1-Pyrroline-3-hydroxy-5-carboxylate => L-erythro-4-Hydroxyglutamate. L-1-Pyrroline-3-hydroxy-5-carboxylate + NADP+ + 2 H2O <=> L-erythro-4-Hydroxyglutamate + NADPH + H+ (R04445, EC 1.2.1.88). Catalysed by 1-pyrroline-5-carboxylate dehydrogenase: Aldh4a1.
- D-Proline => 1-Pyrroline-2-carboxylate. D-Proline + Oxygen <=> 1-Pyrroline-2-carboxylate + Hydrogen peroxide (R02894, EC 1.4.3.3). Catalysed by D-amino-acid oxidase: Dao (122102679).
- Peptide => L-Proline. Peptide + H2O <=> L-Proline + Peptide (R00135, EC 3.4.11.5). Catalysed by cytosol aminopeptidase: Lap3 (122104068).
- trans-3-Hydroxy-L-proline => 1-Pyrroline-2-carboxylate. trans-3-Hydroxy-L-proline <=> 1-Pyrroline-2-carboxylate + H2O (R04374, EC 4.2.1.77). Catalysed by trans-L-3-hydroxyproline dehydratase: L3hypdh (122110094).

[Modules complete in this genome]
- Polyamine biosynthesis, arginine => ornithine => putrescine (M00134)
- GABA biosynthesis, eukaryotes, putrescine => GABA (M00135)
- Creatine pathway (M00047)
- Proline biosynthesis, glutamate => proline (M00015)
- Proline degradation, proline => glutamate (M00970)
- Proline metabolism (M00972)
